Organism: Endomicrobium proavitum. Proteins placed by automatic annotation (unreviewed entries).

Member: 3-deoxy-8-phosphooctulonate synthase (EC 2.5.1.55). Genes: kdsA (Epro_0078, A0A0G3WHY0)
  D-arabinose 5-phosphate + phosphoenolpyruvate + H2O = 3-deoxy-alpha-D-manno-2-octulosonate-8-phosphate + phosphate [RHEA:14053]

Pathway: lipopolysaccharide biosynthesis (bacterial outer membrane biogenesis) in Endomicrobium proavitum.
